A KEGG organism pathway
Organism: Acinetobacter chenhuanii (Prokaryotes > Bacteria > other Gammaproteobacteria > Acinetobacter)
Projected from a reference pathway through KEGG orthologs, so not all of it need apply to this organism.
Only part of this genome's gene assignments is listed here.

Reaction sequence 1 (genes listed for only part of it):
(1) Tetrahydrofolate <=> 5,10-Methylenetetrahydrofolate. 5,10-Methylenetetrahydrofolate + Glycine + H2O <=> Tetrahydrofolate + L-Serine (R00945, EC 2.1.2.1). Catalysed by glycine hydroxymethyltransferase: glyA (ABLB96_14530).
(2) 5,10-Methylenetetrahydrofolate <=> 5,10-Methenyltetrahydrofolate. 5,10-Methylenetetrahydrofolate + NADP+ <=> 5,10-Methenyltetrahydrofolate + NADPH (R01220, EC 1.5.1.5). Catalysed by methylenetetrahydrofolate dehydrogenase (NADP+) / methenyltetrahydrofolate cyclohydrolase: folD (ABLB96_16955).
(3) 5,10-Methenyltetrahydrofolate <=> 10-Formyltetrahydrofolate. 5,10-Methenyltetrahydrofolate + H2O <=> 10-Formyltetrahydrofolate + H+ (R01655, EC 3.5.4.9). Catalysed by methylenetetrahydrofolate dehydrogenase (NADP+) / methenyltetrahydrofolate cyclohydrolase: folD.
(4) 10-Formyltetrahydrofolate <=> Tetrahydrofolate. Reaction R00943.

Reaction sequence 2 (genes listed for only part of it):
(1) L-Methionine => S-Adenosyl-L-methionine. Orthophosphate + Diphosphate + S-Adenosyl-L-methionine <=> ATP + L-Methionine + H2O (R00177, EC 2.5.1.6). Catalysed by S-adenosylmethionine synthetase: metK (ABLB96_12835).
(2) S-Adenosyl-L-methionine => S-Adenosyl-L-homocysteine. Reaction R04858.
(3) S-Adenosyl-L-homocysteine => L-Homocysteine. S-Adenosyl-L-homocysteine + H2O <=> Adenosine + L-Homocysteine (R00192, EC 3.13.2.1). Catalysed by adenosylhomocysteinase: ahcY (ABLB96_15310).
(4) L-Serine + L-Homocysteine => L-Cystathionine. Reaction R01290.

Further reactions:
* Choline => Betaine aldehyde. Choline + Acceptor <=> Betaine aldehyde + Reduced acceptor (R01025, EC 1.1.99.1). Catalysed by choline dehydrogenase: betA (ABLB96_07250).
* 5,10-Methylenetetrahydrofolate => 5-Methyltetrahydrofolate. 5-Methyltetrahydrofolate + NAD+ <=> 5,10-Methylenetetrahydrofolate + NADH + H+ (R07168, EC 1.5.1.54). Catalysed by methylenetetrahydrofolate reductase (NADH): metF (ABLB96_15315).
* 10-Formyltetrahydrofolate => Tetrahydrofolate. 10-Formyltetrahydrofolate + H2O <=> Formate + Tetrahydrofolate (R00944, EC 3.5.1.10). Catalysed by formyltetrahydrofolate deformylase: purU (ABLB96_04980).
* 10-Formyltetrahydrofolate <=> Tetrahydrofolate. 10-Formyltetrahydrofolate + 1-(5'-Phosphoribosyl)-5-amino-4-imidazolecarboxamide <=> Tetrahydrofolate + 1-(5'-Phosphoribosyl)-5-formamido-4-imidazolecarboxamide (R04560, EC 2.1.2.3). Catalysed by phosphoribosylaminoimidazolecarboxamide formyltransferase / IMP cyclohydrolase: purH (ABLB96_09050).

Other genes on the map:
* gcvH (ABLB96_12770): glycine cleavage system H protein [K02437]

The pathway described above: One carbon pool by folate - Acinetobacter chenhuanii
KEGG pathway achu00670
Class: Metabolism > Metabolism of cofactors and vitamins
